AMP biosynthesis via de novo pathway in Mycolicibacterium parafortuitum

Class: Purine metabolism. Proteins placed by automatic annotation (unreviewed entries).

Sub-pathway: AMP from IMP
Step 1 of 2: adenylosuccinate synthase (EC 6.3.4.4). Genes: purA (MPP7335_01513, A0A375YF72)
  IMP + L-aspartate + GTP = N(6)-(1,2-dicarboxyethyl)-AMP + GDP + phosphate + 2 H(+) [RHEA:15753]
Step 2 of 2: adenylosuccinate lyase (EC 4.3.2.2). Genes: MPP7335_00105 (A0A375YB92)
  N(6)-(1,2-dicarboxyethyl)-AMP = fumarate + AMP [RHEA:16853]
  (2S)-2-[5-amino-1-(5-phospho-beta-D-ribosyl)imidazole-4-carboxamido]succinate = 5-amino-1-(5-phospho-beta-D-ribosyl)imidazole-4-carboxamide + fumarate [RHEA:23920]
